MapMan bin: External stimuli response > drought
Species: Malus domestica
Database: MapMan bin assignment (PLAZA 5.0)
Identifier: 26.5
Parent bin: External stimuli response
Child terms with annotated genes: External stimuli response > drought > stomatal closure signalling (5)

External stimuli response > drought > stomatal closure signalling (5):
MD06G1208600, MD08G1132700, MD14G1219000, MD15G1112100, MD15G1112600
